Organism: Paludicola MB14-C6, genome GCF_030908625.1 (Clostridia); 4 of 12 orthologous groups of one pathway present.

- MenE/FadK, O-succinylbenzoic acid-CoA ligase (COG0318; EC 6.2.1.26): RBG61_RS09900 (WP_307943096.1, 554 aa)
  2-succinylbenzoate + ATP + CoA = 2-succinylbenzoyl-CoA + AMP + diphosphate
- FadM, 1,4-dihydroxy-2-naphthoyl-CoA hydrolase (COG0824; EC 3.1.2.28): RBG61_RS08690 (WP_307942693.1, 137 aa)
  1,4-dihydroxy-2-naphthoyl-CoA + H2O = 1,4-dihydroxy-2-naphthoate + CoA + H(+)
- Add, 6-amino-6-deoxyfutalosine deaminase (COG1816; EC 3.5.4.40): RBG61_RS03330 (WP_307945746.1, 866 aa)
  6-amino-6-deoxyfutalosine + H2O + H(+) = futalosine + NH4(+)
- MtnN, Futalosine hydrolase (COG0775; EC 3.2.2.26): RBG61_RS06010 (WP_307946728.1, 239 aa), RBG61_RS11225 (WP_307943496.1, 247 aa)
  futalosine + H2O = dehypoxanthine futalosine + hypoxanthine
Not found in this genome: MenF (COG1169), MenD (COG1165), MenH (COG0596), MenC (COG1441), MenB (COG0447), MenA (COG1575), MqnA (COG1427), MqnD (COG2107)

Pathway or system: Menaquinone biosynthesis.
